# Amino sugar and nucleotide sugar metabolism - Mesorhizobium maamorense
KEGG pathway meor00520
Organism: Mesorhizobium maamorense (Prokaryotes > Bacteria > Alphaproteobacteria > Mesorhizobium)
Genes are placed on KEGG's reference pathway by orthology. The organism may not use every step.
Only part of this genome's gene assignments is listed here.
Class: Metabolism > Glycan biosynthesis and metabolism

## UDP-MurNAc biosynthesis, Fru-6P => UDP-MurNAc (module M00995, complete in this genome)
1. D-Fructose 6-phosphate => D-Glucosamine 6-phosphate. Reaction R00768.
2. D-Glucosamine 6-phosphate <=> alpha-D-Glucosamine 1-phosphate. Reaction R02060.
3. alpha-D-Glucosamine 1-phosphate => N-Acetyl-alpha-D-glucosamine 1-phosphate. Acetyl-CoA + alpha-D-Glucosamine 1-phosphate <=> CoA + N-Acetyl-alpha-D-glucosamine 1-phosphate (R05332, EC 2.3.1.157). Catalysed by bifunctional UDP-N-acetylglucosamine pyrophosphorylase / glucosamine-1-phosphate N-acetyltransferase: glmU (ACIU1A_12200).
4. N-Acetyl-alpha-D-glucosamine 1-phosphate => UDP-N-acetyl-alpha-D-glucosamine. UTP + N-Acetyl-alpha-D-glucosamine 1-phosphate <=> Diphosphate + UDP-N-acetyl-alpha-D-glucosamine (R00416, EC 2.7.7.23). Catalysed by bifunctional UDP-N-acetylglucosamine pyrophosphorylase / glucosamine-1-phosphate N-acetyltransferase: glmU.
5. UDP-N-acetyl-alpha-D-glucosamine => UDP-N-acetyl-3-(1-carboxyvinyl)-D-glucosamine. Phosphoenolpyruvate + UDP-N-acetyl-alpha-D-glucosamine <=> UDP-N-acetyl-3-(1-carboxyvinyl)-D-glucosamine + Orthophosphate (R00660, EC 2.5.1.7). Catalysed by UDP-N-acetylglucosamine 1-carboxyvinyltransferase: murA (ACIU1A_05070), murA (ACIU1A_20365).
6. UDP-N-acetyl-3-(1-carboxyvinyl)-D-glucosamine => UDP-N-acetylmuramate. Reaction R03191 or R03192.

## UDP-Glc biosynthesis, Glc => UDP-Glc (module M00549, complete in this genome)
1. alpha-D-Glucose => alpha-D-Glucose 6-phosphate. Polyphosphate + alpha-D-Glucose <=> Polyphosphate + alpha-D-Glucose 6-phosphate (R02189, EC 2.7.1.63). Catalysed by polyphosphate glucokinase: ACIU1A_26955.
2. alpha-D-Glucose 6-phosphate <=> D-Glucose 1-phosphate. Reaction R00959.
3. D-Glucose 1-phosphate <=> UDP-glucose. UTP + D-Glucose 1-phosphate <=> Diphosphate + UDP-glucose (R00289, EC 2.7.7.9). Catalysed by UTP--glucose-1-phosphate uridylyltransferase: ACIU1A_30695.

## GDP-Man biosynthesis, Fru-6P => GDP-Man (module M01000, complete in this genome)
1. D-Fructose 6-phosphate <=> D-Mannose 6-phosphate. D-Mannose 6-phosphate <=> D-Fructose 6-phosphate (R00772, EC 5.3.1.8). Catalysed by mannose-1-phosphate guanylyltransferase / mannose-6-phosphate isomerase: ACIU1A_06355.
2. D-Mannose 6-phosphate <=> D-Mannose 1-phosphate. Reaction R01818.
3. D-Mannose 1-phosphate <=> GDP-mannose. GTP + D-Mannose 1-phosphate <=> Diphosphate + GDP-mannose (R00885, EC 2.7.7.13). Catalysed by mannose-1-phosphate guanylyltransferase / mannose-6-phosphate isomerase: ACIU1A_06355.

## Further reactions
N-Acetylmuramate => N-Acetylmuramic acid alpha-1-phosphate. N-Acetylmuramate + ATP <=> N-Acetylmuramic acid alpha-1-phosphate + ADP (R11024, EC 2.7.1.221). Catalysed by N-acetylmuramate 1-kinase: tsaE (ACIU1A_29805).
UDP-glucose <=> UDP-alpha-D-galactose (R00291, EC 5.1.3.2). Catalysed by UDP-glucose 4-epimerase: galE (ACIU1A_32315).
N-Acetyl-D-glucosamine 6-phosphate => D-Glucosamine 6-phosphate. N-Acetyl-D-glucosamine 6-phosphate + H2O <=> D-Glucosamine 6-phosphate + Acetate (R02059, EC 3.5.1.25). Catalysed by N-acetylglucosamine-6-phosphate deacetylase: nagA (ACIU1A_28615).
N-Acetyl-D-glucosamine => N-Acetyl-alpha-D-glucosamine 1-phosphate. N-Acetyl-D-glucosamine + ATP <=> N-Acetyl-alpha-D-glucosamine 1-phosphate + ADP (R08968, EC 2.7.1.162, 2.7.1.-). Catalysed by N-acetylmuramate 1-kinase: tsaE.
Chitobiose => N-Acetyl-D-glucosamine. Chitobiose + H2O <=> 2 N-Acetyl-D-glucosamine (R00022, EC 3.2.1.52). Catalysed by beta-N-acetylhexosaminidase: nagZ (ACIU1A_12900).
alpha-D-Glucose 6-phosphate <=> beta-D-Fructose 6-phosphate (R02740, EC 5.3.1.9). Catalysed by glucose-6-phosphate isomerase: pgi (ACIU1A_31125).
alpha-D-Glucose 6-phosphate <=> D-Fructose 6-phosphate (R13199, EC 5.3.1.9). Catalysed by glucose-6-phosphate isomerase: pgi.
D-Glucose 1-phosphate <=> ADP-glucose. ATP + D-Glucose 1-phosphate <=> Diphosphate + ADP-glucose (R00948, EC 2.7.7.27). Catalysed by glucose-1-phosphate adenylyltransferase: glgC (ACIU1A_06445).

## Modules complete in this genome
UDP-Glc biosynthesis, Glc => UDP-Glc (M00549)
UDP-GlcNAc biosynthesis, prokaryotes, Fru-6P => UDP-GlcNAc (M00909)
UDP-MurNAc biosynthesis, Fru-6P => UDP-MurNAc (M00995)
UDP-Galf biosynthesis, UDP-Glc => UDP-Galf (M01004)
GDP-Man biosynthesis, Fru-6P => GDP-Man (M01000)
